L-methionine biosynthesis via salvage pathway in Parafannyhessea umbonata

Class: Amino-acid biosynthesis. Proteins placed by automatic annotation (unreviewed entries).

Sub-pathway: L-methionine from S-methyl-5-thio-alpha-D-ribose 1-phosphate
Step 1 of 6: S-methyl-5-thioribose-1-phosphate isomerase (EC 5.3.1.23). Genes: mtnA (SAMN04487824_11020, A0A1G6KVN1)
  5-(methylsulfanyl)-alpha-D-ribose 1-phosphate = 5-(methylsulfanyl)-D-ribulose 1-phosphate [RHEA:19989]

Not placed at a step:
Other members. Genes: SAMN04487824_10240 (A0A1G6I6R0), SAMN04487824_11022 (A0A1H1MP17)
